Organism: Oryza sativa ssp. japonica
Source: MapMan bin assignment (PLAZA 5.0)

Genes assigned to this bin (5):
- LOC4328737 (aminopeptidase M1-A-like)
- LOC4334583 (Epoxide hydrolase)
- LOC4345501 (aminopeptidase M1-B-like)
- LOC4346854 (aminopeptidase M1-C-like)
- LOC4346337 (puromycin-sensitive aminopeptidase-like)

MapMan bin: Protein homeostasis > proteolysis > metallopeptidase activities > aminopeptidase activities > M1-class neutral/aromatic-hydroxyl amino acid aminopeptidase
Identifier: 19.4.5.6.5
Parent bin: Protein homeostasis > proteolysis > metallopeptidase activities > aminopeptidase activities
